Organism: Olea europaea
Source: MapMan bin assignment (PLAZA 5.0)

Bifunctional dehydrogenase and glyoxylate reductase (2):
Oeu020445.1, Oeu039952.1

MapMan bin: Amino acid metabolism > degradation > gamma-aminobutyrate (GABA) > gamma-hydroxybutyrate formation
Identifier: 4.2.2.3
Parent bin: Amino acid metabolism > degradation > gamma-aminobutyrate (GABA)
Child terms with annotated genes: Amino acid metabolism > degradation > gamma-aminobutyrate (GABA) > gamma-hydroxybutyrate formation > bifunctional gamma-hydroxybutyrate dehydrogenase and glyoxylate reductase (2)
